Pathway: Bacterial secretion system - Staphylococcus edaphicus
KEGG pathway seda03070
Organism: Staphylococcus edaphicus (Prokaryotes > Bacteria > Bacilli > Staphylococcus)
Genes are placed on KEGG's reference pathway by orthology. The organism may not use every step.
Class: Environmental Information Processing > Membrane transport

Genes:
  secDF (MNY58_06375): protein translocase subunit SecDF [K12257]
  secE (MNY58_11950): preprotein translocase subunit SecE [K03073]
  secG (MNY58_10490): preprotein translocase subunit SecG [K03075]
  secY2 (MNY58_00510): accessory Sec system protein translocase subunit SecY2 [K03076]
  secY (MNY58_03640): preprotein translocase subunit SecY [K03076]
  yajC (MNY58_06370): preprotein translocase subunit YajC [K03210]
  yidC (MNY58_04240): membrane protein insertase YidC [K03217]
  yidC (MNY58_13460): membrane protein insertase YidC [K03217]
  secA2 (MNY58_00530): accessory Sec system translocase SecA2 [K03070; EC 7.4.2.8]
  secA (MNY58_10640): preprotein translocase subunit SecA [K03070; EC 7.4.2.8]
  ftsY (MNY58_08435): signal recognition particle-docking protein FtsY [K03110]
  ffh (MNY58_08425): signal recognition particle protein [K03106; EC 3.6.5.4]
